Organism: Spirodela polyrhiza
Source: MapMan bin assignment (PLAZA 5.0)

Component ARP4 (1):
Spipo11G0050200

Component YAF9 (1):
Spipo0G0111700

Recruitment factor component SWC4 (1):
Spipo2G0040800

MapMan bin: Chromatin organisation > nucleosome remodeling > SWR1 chromatin remodeling complex > SWR1/NuA4-complexes shared module
Identifier: 12.4.4.7
Parent bin: Chromatin organisation > nucleosome remodeling > SWR1 chromatin remodeling complex
Child terms with annotated genes: Chromatin organisation > nucleosome remodeling > SWR1 chromatin remodeling complex > SWR1/NuA4-complexes shared module > component ARP4 (1); Chromatin organisation > nucleosome remodeling > SWR1 chromatin remodeling complex > SWR1/NuA4-complexes shared module > component YAF9 (1); Chromatin organisation > nucleosome remodeling > SWR1 chromatin remodeling complex > SWR1/NuA4-complexes shared module > recruitment factor component SWC4 (1)
